Pathway: Bacterial chemotaxis - Kalymmatonema gypsitolerans
KEGG pathway scys02030
Organism: Kalymmatonema gypsitolerans (Prokaryotes > Bacteria > Cyanobacteriota > Kalymmatonema)
Genes are placed on KEGG's reference pathway by orthology. The organism may not use every step.
Only part of this genome's gene assignments is listed here.
Class: Cellular Processes > Cell motility

## Interactions and regulation (reference wiring, genes placed by orthology)
  NIES4073_84370 [cheA] activates NIES4073_64810 [cheBR] by phosphorylation.

## Genes
  NIES4073_84370: two-component hybrid sensor and regulator [K03407; EC 2.7.13.3]
  NIES4073_64810: signal transduction histidine hinase [K13924; EC 2.1.1.80, 3.1.1.61]
